One subsystem of KBase model GCF_000317025.1, a genome-scale metabolic model of Pleurocapsa sp. PCC 7327: 14 reactions and 17 genes.
The model file names no subsystems; reactions are grouped by the subsystem or pathway that their identifiers have in BiGG, VMH, KEGG or MetaCyc, so a group may be only a fragment of its pathway.

1. L-Aspartic acid:oxygen oxidoreductase (deaminating), EC 1.4.3.16, 1.4.3.2
   H2O + O2 + L-Aspartate => NH3 + H2O2 + Oxaloacetate  (cytosol)
   Genes: PLE7327_RS09360

2. L-Aspartate:2-oxoglutarate aminotransferase, EC 2.6.1.1
   2-Oxoglutarate + L-Aspartate <=> L-Glutamate + Oxaloacetate  (cytosol)
   Genes: PLE7327_RS02470 and PLE7327_RS18505 and PLE7327_RS02005

3. L-glutamine:D-fructose-6-phosphate isomerase (deaminating), EC 2.6.1.16
   L-Glutamine + D-fructose-6-phosphate <=> L-Glutamate + D-Glucosamine phosphate  (cytosol)
   Genes: PLE7327_RS16615

4. (S)-1-pyrroline-5-carboxylate:NAD+ oxidoreductase, EC 1.5.1.12
   2 H2O + NAD + 1-Pyrroline-5-carboxylate <=> NADH + L-Glutamate + H+  (cytosol)
   Genes: PLE7327_RS12960

5. L-Glutamate:ammonia ligase (ADP-forming), EC 6.3.1.2
   ATP + NH3 + L-Glutamate => ADP + Phosphate + L-Glutamine + H+  (cytosol)
   Genes: PLE7327_RS11370

6. L-Glutamine amidohydrolase, EC 3.5.1.2, 3.5.1.38, 6.3.5.4
   H2O + L-Glutamine => NH3 + L-Glutamate  (cytosol)
   Genes: PLE7327_RS05485

7. L-Glutamate:NADP+ oxidoreductase (deaminating), EC 1.4.1.3, 1.4.1.4
   H2O + NADP + L-Glutamate <=> NADPH + NH3 + 2-Oxoglutarate + H+  (cytosol)
   Genes: PLE7327_RS04530

8. L-Glutamate:NADP+ oxidoreductase (transaminating), EC 1.4.1.13
   NADP + 2 L-Glutamate <=> NADPH + 2-Oxoglutarate + L-Glutamine + H+  (cytosol)
   Genes: PLE7327_RS22305 and PLE7327_RS22325

9. L-Alanine:glyoxylate aminotransferase, EC 2.6.1.44
   L-Alanine + Glyoxalate <=> Pyruvate + Glycine  (cytosol)
   Genes: PLE7327_RS15070

10. L-Alanine:NAD+ oxidoreductase (deaminating), EC 1.4.1.1
   H2O + NAD + L-Alanine <=> NADH + NH3 + Pyruvate + H+  (cytosol)
   Genes: PLE7327_RS19925

11. Succinate-semialdehyde:NAD+ oxidoreductase, EC 1.2.1.16, 1.2.1.24
   H2O + NAD + 4-Oxobutanoate => NADH + Succinate + 2 H+  (cytosol)
   Genes: PLE7327_RS20400

12. L-Citrulline:L-aspartate ligase (AMP-forming), EC 6.3.4.5
   ATP + L-Aspartate + Citrulline <=> PPi + AMP + 2 H+ + L-Argininosuccinate  (cytosol)
   Genes: PLE7327_RS11850

13. 2-(Nomega-L-arginino)succinate arginine-lyase (fumarate-forming), EC 4.3.2.1
   L-Argininosuccinate <=> L-Arginine + Fumarate  (cytosol)
   Genes: PLE7327_RS13005 and PLE7327_RS14650

14. L-Aspartate:ammonia ligase (AMP-forming), EC 6.3.1.1, 6.3.5.4
   ATP + NH3 + L-Aspartate => PPi + AMP + 2 H+ + L-Asparagine  (cytosol)

Genes: PLE7327_RS09360, PLE7327_RS13005, PLE7327_RS14650, PLE7327_RS15070, PLE7327_RS16615, PLE7327_RS12960, PLE7327_RS20400, PLE7327_RS11370, PLE7327_RS05485, PLE7327_RS04530, PLE7327_RS19925, PLE7327_RS02470, PLE7327_RS18505, PLE7327_RS02005, PLE7327_RS11850, PLE7327_RS22305, PLE7327_RS22325

Subsystem: Alanine, aspartate and glutamate metabolism